A pathway in Canis familiaris.

Steps of the pathway (the order is not curated; it follows the arrows of the diagram):
1. GABPA:GABPB1 complex -> GABPA:GABPB1 complex
2. GABPA:GABPB1 complex -> (SMARCA4, DNMT1, EP300)
3. GABPA:GABPB1 complex -> (ETV6, ZFX, SMAD4, FOXO3)
4. GABPA:GABPB1 complex -> (DNMT3B, DNMT3A, CREBBP)
5. GABPA:GABPB1 complex -> (BCL2, BCL2L1, MCL1)
6. GABPA:GABPB1 complex -| GZMB
7. GABPA:GABPB1 complex -> TERF2
8. GABPA:GABPB1 complex -> ATM
9. GABPA:GABPB1 complex -> PTEN
10. GABPA:GABPB1 complex -> FLT3
11. (SMARCA4, DNMT1, EP300) -> GABPA:GABPB1 complex (dashed line)
12. (SMARCA4, DNMT1, EP300) -> (ETV6, ZFX, SMAD4, FOXO3) (dashed line)
13. (SMARCA4, DNMT1, EP300) -> [Chromatin remodeling and epigenetic modifications]
14. (ETV6, ZFX, SMAD4, FOXO3) -> GABPA:GABPB1 complex (dashed line)
15. (ETV6, ZFX, SMAD4, FOXO3) -> (SMARCA4, DNMT1, EP300) (dashed line)
16. (ETV6, ZFX, SMAD4, FOXO3) -> [HSC survival]
17. (ETV6, ZFX, SMAD4, FOXO3) -> [HSC self renewal]
18. (ETV6, ZFX, SMAD4, FOXO3) -> [HSC quiescence]
19. [Chromatin remodeling and epigenetic modifications] -> [HSC survival]
20. [Chromatin remodeling and epigenetic modifications] -> [HSC self renewal]
21. [Chromatin remodeling and epigenetic modifications] -> [HSC differentiation]
22. (DNMT3B, DNMT3A, CREBBP) -> [Chromatin remodeling and epigenetic modifications]
23. (BCL2, BCL2L1, MCL1) -> [HSC survival]
24. GZMB -| [HSC survival]
25. TERF2 -> [HSC aging]
26. ATM -> [HSC aging]
27. PTEN -> [HSC quiescence]
28. FLT3 -> [HSC differentiation]

Gene products (20): SMARCA4, BCL2, DNMT3B, DNMT3A, TERF2, ETV6, DNMT1, ZFX, GZMB, SMAD4, GABPA, PTEN, BCL2L1, FOXO3, GABPB1, FLT3, CREBBP, EP300, ATM, MCL1

This is the pathway: Hematopoietic stem cell gene regulation by GABP alpha/beta complex
Canis familiaris pathway, WikiPathways WP3657
This pathway was inferred from Homo sapiens pathway WP3657.gpml (WP3657_r141983) with a 100.0% conversion rate.
Classified as: hematopoietic stem cell; DNA modification pathway

GABP alpha/beta complex mediates the maintenance of hematopoietic stem cells (HSCs) through control of proteins necessary for epigenetic modification and transcription regulation. The activation of key transcription factors and proteins required for HSC survival, self renewal, quiescence, differentiation, and aging is controlled by the GABP alpha/beta complex. This complex also down-regulates GZMB, protein important for inhibiting HSC survival. This pathway is based on figure 7 from Yu et al.


Proteins on this pathway have targeted assays available via the CPTAC Assay Portal.

Linked pathways: HSC self renewal; HSC differentiation; HSC aging; Chromatin remodeling and epigenetic modifications; HSC survival; HSC quiescence
Diagram labels: Legend; Hypothetical interactions; Physiological effects; GABP complex autoregulation; Key HSC transcription factors
Notes on components:
- [HSC aging]: Identifier Not Found
- GABPB1: GABPB Not Specified
- [HSC quiescence]: Identifier Not Found
References:
- Yu S et al. (2011) GABP controls a critical transcription regulatory module that is essential for maintenance and differentiation of hematopoietic stem/progenitor cells. Blood. PMID 21139080